# Chloroalkane and chloroalkene degradation - Methylotuvimicrobium buryatense
KEGG pathway mbur00625
Organism: Methylotuvimicrobium buryatense (Prokaryotes > Bacteria > other Gammaproteobacteria > Methylotuvimicrobium)
Derived from the reference map by orthology, which does not show that the pathway is active here.
Class: Metabolism > Xenobiotics biodegradation and metabolism

Reactions
  2-Chloroethanol => Chloroacetaldehyde. 2-Chloroethanol + 2 Ferricytochrome cL <=> Chloroacetaldehyde + 2 Ferrocytochrome cL + 2 H+ (R09128, EC 1.1.2.7). Catalysed by methanol dehydrogenase (cytochrome c) subunit 1: EQU24_18145; methanol dehydrogenase (cytochrome c) subunit 2: EQU24_18130.
  Acetylene => Ethylene. Acetylene + Reduced ferredoxin + 2 H+ + ATP + H2O <=> Ethylene + Oxidized ferredoxin + ADP + Orthophosphate (R05496, EC 1.18.6.1). Catalysed by nitrogenase molybdenum-iron protein alpha chain: nifD (EQU24_17075); nitrogenase iron protein NifH: nifH (EQU24_17070); nitrogenase molybdenum-iron protein beta chain: nifK (EQU24_17080).
